AGORA2 Dorea longicatena ERR2230069: Fatty acid synthesis
Organism: Dorea longicatena ERR2230069
88 reactions and 9 genes.

reaction | equation | compartment | EC | gene rule | PMID
FACOAL140i: Fatty-Acid- Coenzyme A Ligase (Tetradecanoate) | ATP + Coenzyme A + tetradecanoate (n-C14:0) -> AMP + Diphosphate + Tetradecanoyl-CoA (n-C14:0CoA) | cytosol | 6.2.1.3 | ERR2230069.contigs.RAST.CDS.920 | -
FACOAL160i: C160 Fatty Acid Activation | ATP + Coenzyme A + Hexadecanoate (n-C16:0) -> AMP + Palmitoyl-CoA (n-C16:0CoA) + Diphosphate | cytosol | 6.2.1.3 | ERR2230069.contigs.RAST.CDS.920 | -
FACOAL161: Fatty-Acid- Coenzyme A Ligase (Hexadecenoate) | ATP + Coenzyme A + Hexadecenoate (n-C16:1) <-> AMP + Hexadecenoyl-CoA (n-C16:1CoA) + Diphosphate | cytosol | - | ERR2230069.contigs.RAST.CDS.920 | -
FACOAL180i: C180 Fatty Acid Activation | ATP + Coenzyme A + octadecanoate (n-C18:0) -> AMP + Diphosphate + Stearoyl-CoA (n-C18:0CoA) | cytosol | 6.2.1.3 | ERR2230069.contigs.RAST.CDS.920 | -
FACOAL181i: C181 Fatty Acid Activation | ATP + Coenzyme A + octadecenoate (n-C18:1) -> AMP + Octadecenoyl-CoA (n-C18:1CoA) + Diphosphate | cytosol | 6.2.1.3 | ERR2230069.contigs.RAST.CDS.920 | -
FACOALAI15: fatty-acid--CoA ligase (ANTEISO15) | ATP + Coenzyme A + Fatty acid (Anteiso-C15:0) <-> fa4coa,Anteiso-C15:0 CoA Anteisopentadecanoyl-CoA + AMP + Diphosphate | cytosol | 6.2.1.3 | ERR2230069.contigs.RAST.CDS.920 | -
FACOALAI17: fatty-acid--CoA ligase (ANTEISO17) | ATP + Coenzyme A + Fatty acid (Anteiso-C17:0) <-> fa12coa,Anteiso-C17:0 CoA Anteisoheptadecanoyl-CoA + AMP + Diphosphate | cytosol | 6.2.1.3 | ERR2230069.contigs.RAST.CDS.920 | -
FACOALI14: fatty-acid--CoA ligase (ISO14) | ATP + Coenzyme A + Fatty acid (Iso-C14:0) <-> AMP + fa1coa,Iso-C14:0 CoA Isotetradecanoyl-CoA + Diphosphate | cytosol | 6.2.1.3 | ERR2230069.contigs.RAST.CDS.920 | -
FACOALI15: fatty-acid--CoA ligase (ISO15) | ATP + Coenzyme A + Fatty acid (Iso-C15:0) <-> AMP + fa3coa,Iso-C15:0 CoA Isopentadecanoyl-CoA + Diphosphate | cytosol | 6.2.1.3 | ERR2230069.contigs.RAST.CDS.920 | -
FACOALI16: fatty-acid--CoA ligase (ISO16) | ATP + Coenzyme A + Fatty acid (iso-C16:0) <-> AMP + fa6coa,Iso-C16:0 CoA Isohexadecanoyl-CoA + Diphosphate | cytosol | 6.2.1.3 | ERR2230069.contigs.RAST.CDS.920 | -
FACOALI17: fatty-acid--CoA ligase (ISO17) | ATP + Coenzyme A + Fatty acid (Iso-C17:0) <-> AMP + fa11coa, Iso-C17:0 CoA Isoheptadecanoyl-CoA + Diphosphate | cytosol | 6.2.1.3 | ERR2230069.contigs.RAST.CDS.920 | -
3HAD10M12: 10-methyl-3-hydroxy-dodecanoyl-ACP hydro-lyase | 10-methyl-3-hydroxy-dodecanoyl-ACP -> 10-methyl-trans-dodec-2-enoyl-ACP + Water | cytosol | 4.2.1.59 | - | -
EAR10M12x: 10-methyl-trans-dodec-2-enoyl-ACPNAD+ oxidoreductase (A-specific) | 10-methyl-trans-dodec-2-enoyl-ACP + proton + Nicotinamide adenine dinucleotide - reduced -> 10-methyl-dodecanoyl-ACP + Nicotinamide adenine dinucleotide | cytosol | 1.3.1.9 | - | -
3OAS10M12: 10-methyl-dodecanoyl-ACPmalonyl-[acyl-carrier-protein] C-acyltransferase (decarboxylating) | 10-methyl-dodecanoyl-ACP + proton + Malonyl-[acyl-carrier protein] -> 12-methyl-3-oxo-tetra-decanoyl-ACP + acyl carrier protein + Carbon dioxide | cytosol | 2.3.1.41 | ERR2230069.contigs.RAST.CDS.2164 and ERR2230069.contigs.RAST.CDS.2169 | -
3OAR12M14: 12-methyl-3-oxo-tetra-decanoyl-ACPNADP+ oxidoreductase | 12-methyl-3-oxo-tetra-decanoyl-ACP + proton + Nicotinamide adenine dinucleotide phosphate - reduced <-> 12-methyl-3-hydroxy-tetra-decanoyl-ACP + Nicotinamide adenine dinucleotide phosphate | cytosol | 1.1.1.100 | ERR2230069.contigs.RAST.CDS.497 or ERR2230069.contigs.RAST.CDS.2209 or ERR2230069.contigs.RAST.CDS.2168 or ERR2230069.contigs.RAST.CDS.2799 or ERR2230069.contigs.RAST.CDS.498 or ERR2230069.contigs.RAST.CDS.1305 | -
3HAD12M14: 12-methyl-3-hydroxy-tetra-decanoyl-ACP hydro-lyase | 12-methyl-3-hydroxy-tetra-decanoyl-ACP -> 12-methyl-trans-tetra-dec-2-enoyl-ACP + Water | cytosol | 4.2.1.59 | - | -
EAR12M14x: 12-methyl-trans-tetra-dec-2-enoyl-ACPNAD+ oxidoreductase (A-specific) | 12-methyl-trans-tetra-dec-2-enoyl-ACP + proton + Nicotinamide adenine dinucleotide - reduced -> 12-methyl-tetra-decanoyl-ACP + Nicotinamide adenine dinucleotide | cytosol | 1.3.1.9 | - | -
3OAS12M14: 12-methyl-tetra-decanoyl-ACPmalonyl-[acyl-carrier-protein] C-acyltransferase (decarboxylating) | 12-methyl-tetra-decanoyl-ACP + proton + Malonyl-[acyl-carrier protein] -> 14-methyl-3-oxo-hexa-decanoyl-ACP + acyl carrier protein + Carbon dioxide | cytosol | 2.3.1.41 | ERR2230069.contigs.RAST.CDS.2164 and ERR2230069.contigs.RAST.CDS.2169 | -
3OAR14M16: 14-methyl-3-oxo-hexa-decanoyl-ACPNADP+ oxidoreductase | 14-methyl-3-oxo-hexa-decanoyl-ACP + proton + Nicotinamide adenine dinucleotide phosphate - reduced <-> 14-methyl-3-hydroxy-hexa-decanoyl-ACP + Nicotinamide adenine dinucleotide phosphate | cytosol | 1.1.1.100 | ERR2230069.contigs.RAST.CDS.497 or ERR2230069.contigs.RAST.CDS.2209 or ERR2230069.contigs.RAST.CDS.2168 or ERR2230069.contigs.RAST.CDS.2799 or ERR2230069.contigs.RAST.CDS.1305 or ERR2230069.contigs.RAST.CDS.498 | -
3HAD14M16: 14-methyl-3-hydroxy-hexa-decanoyl-ACP hydro-lyase | 14-methyl-3-hydroxy-hexa-decanoyl-ACP -> 14-methyl-trans-hexa-dec-2-enoyl-ACP + Water | cytosol | 4.2.1.59 | - | -
EAR14M16x: 14-methyl-trans-hexa-dec-2-enoyl-ACPNAD+ oxidoreductase (A-specific) | 14-methyl-trans-hexa-dec-2-enoyl-ACP + proton + Nicotinamide adenine dinucleotide - reduced -> 14-methyl-hexa-decanoyl-ACP + Nicotinamide adenine dinucleotide | cytosol | 1.3.1.9 | - | -
FAS140ACPrev: Fatty-acyl-ACP synthase (n-C14:0ACP), reversed | acyl carrier protein + Carbon dioxide + Water + Myristoyl-ACP (n-C14:0ACP) + 2 Nicotinamide adenine dinucleotide phosphate -> Dodecanoyl-ACP (n-C12:0ACP) + 3 proton + Malonyl-[acyl-carrier protein] + 2 Nicotinamide adenine dinucleotide phosphate - reduced | cytosol | - | - | -
3OAS140: 3-oxoacyl-[acyl-carrier-protein] synthase (n-C14:0) | Dodecanoyl-ACP (n-C12:0ACP) + proton + Malonyl-[acyl-carrier protein] -> 3-Oxotetradecanoyl-[acyl-carrier protein] + acyl carrier protein + Carbon dioxide | cytosol | 2.3.1.41 | ERR2230069.contigs.RAST.CDS.2169 and ERR2230069.contigs.RAST.CDS.2164 | -
3OAR140: 3-oxoacyl-[acyl-carrier-protein] reductase (n-C14:0) | 3-Oxotetradecanoyl-[acyl-carrier protein] + proton + Nicotinamide adenine dinucleotide phosphate - reduced <-> (R)-3-Hydroxytetradecanoyl-[acyl-carrier protein] + Nicotinamide adenine dinucleotide phosphate | cytosol | 1.1.1.100 | ERR2230069.contigs.RAST.CDS.2209 or ERR2230069.contigs.RAST.CDS.497 or ERR2230069.contigs.RAST.CDS.2168 or ERR2230069.contigs.RAST.CDS.498 or ERR2230069.contigs.RAST.CDS.1305 or ERR2230069.contigs.RAST.CDS.2799 | -
3OAS100: 3-oxoacyl-[acyl-carrier-protein] synthase (n-C10:0) | proton + Malonyl-[acyl-carrier protein] + Octanoyl-ACP (n-C8:0ACP) -> 3-Oxodecanoyl-[acyl-carrier protein] + acyl carrier protein + Carbon dioxide | cytosol | 2.3.1.41 | ERR2230069.contigs.RAST.CDS.2164 and ERR2230069.contigs.RAST.CDS.2169 | -
3OAR100: 3-oxoacyl-[acyl-carrier-protein] reductase (n-C10:0) | 3-Oxodecanoyl-[acyl-carrier protein] + proton + Nicotinamide adenine dinucleotide phosphate - reduced <-> (R)-3-Hydroxydecanoyl-[acyl-carrier protein] + Nicotinamide adenine dinucleotide phosphate | cytosol | 1.1.1.100 | ERR2230069.contigs.RAST.CDS.2168 or ERR2230069.contigs.RAST.CDS.2209 or ERR2230069.contigs.RAST.CDS.497 or ERR2230069.contigs.RAST.CDS.1305 or ERR2230069.contigs.RAST.CDS.498 or ERR2230069.contigs.RAST.CDS.2799 | -
3OAS10M11: 10-methyl-undecanoyl-ACPmalonyl-[acyl-carrier-protein] C-acyltransferase (decarboxylating) | 10-methyl-undecanoyl-ACP + proton + Malonyl-[acyl-carrier protein] -> 12-methyl-3-oxo-tridecanoyl-ACP + acyl carrier protein + Carbon dioxide | cytosol | 2.3.1.41 | ERR2230069.contigs.RAST.CDS.2169 and ERR2230069.contigs.RAST.CDS.2164 | -
3OAR12M13: 12-methyl-3-oxo-tridecanoyl-ACPNADP+ oxidoreductase | 12-methyl-3-oxo-tridecanoyl-ACP + proton + Nicotinamide adenine dinucleotide phosphate - reduced <-> 12-methyl-3-hydroxy-tridecanoyl-ACP + Nicotinamide adenine dinucleotide phosphate | cytosol | 1.1.1.100 | ERR2230069.contigs.RAST.CDS.2168 or ERR2230069.contigs.RAST.CDS.497 or ERR2230069.contigs.RAST.CDS.2209 or ERR2230069.contigs.RAST.CDS.2799 or ERR2230069.contigs.RAST.CDS.498 or ERR2230069.contigs.RAST.CDS.1305 | -
3OAS11M12: 11-methyl-dodecanoyl-ACPmalonyl-[acyl-carrier-protein] C-acyltransferase (decarboxylating) | 11-methyl-dodecanoyl-ACP + proton + Malonyl-[acyl-carrier protein] -> 13-methyl-3-oxo-tetra-decanoyl-ACP + acyl carrier protein + Carbon dioxide | cytosol | 2.3.1.41 | ERR2230069.contigs.RAST.CDS.2164 and ERR2230069.contigs.RAST.CDS.2169 | -
3OAR13M14: 13-methyl-3-oxo-tetra-decanoyl-ACPNADP+ oxidoreductase | 13-methyl-3-oxo-tetra-decanoyl-ACP + proton + Nicotinamide adenine dinucleotide phosphate - reduced <-> 13-methyl-3-hydroxy-tetra-decanoyl-ACP + Nicotinamide adenine dinucleotide phosphate | cytosol | 1.1.1.100 | ERR2230069.contigs.RAST.CDS.2168 or ERR2230069.contigs.RAST.CDS.2209 or ERR2230069.contigs.RAST.CDS.497 or ERR2230069.contigs.RAST.CDS.1305 or ERR2230069.contigs.RAST.CDS.498 or ERR2230069.contigs.RAST.CDS.2799 | -
3HAD13M14: 13-methyl-3-hydroxy-tetra-decanoyl-ACP hydro-lyase | 13-methyl-3-hydroxy-tetra-decanoyl-ACP -> 13-methyl-trans-tetra-dec-2-enoyl-ACP + Water | cytosol | 4.2.1.59 | - | -
EAR13M14x: 13-methyl-trans-tetra-dec-2-enoyl-ACPNAD+ oxidoreductase (A-specific) | 13-methyl-trans-tetra-dec-2-enoyl-ACP + proton + Nicotinamide adenine dinucleotide - reduced -> 13-methyl-tetra-decanoyl-ACP + Nicotinamide adenine dinucleotide | cytosol | 1.3.1.9 | - | -
3OAS13M14: 13-methyl-tetra-decanoyl-ACPmalonyl-[acyl-carrier-protein] C-acyltransferase (decarboxylating) | 13-methyl-tetra-decanoyl-ACP + proton + Malonyl-[acyl-carrier protein] -> 15-methyl-3-oxo-hexa-decanoyl-ACP + acyl carrier protein + Carbon dioxide | cytosol | 2.3.1.41 | ERR2230069.contigs.RAST.CDS.2169 and ERR2230069.contigs.RAST.CDS.2164 | -
3OAR15M16: 15-methyl-3-oxo-hexa-decanoyl-ACPNADP+ oxidoreductase | 15-methyl-3-oxo-hexa-decanoyl-ACP + proton + Nicotinamide adenine dinucleotide phosphate - reduced <-> 15-methyl-3-hydroxy-hexa-decanoyl-ACP + Nicotinamide adenine dinucleotide phosphate | cytosol | 1.1.1.100 | ERR2230069.contigs.RAST.CDS.2168 or ERR2230069.contigs.RAST.CDS.2209 or ERR2230069.contigs.RAST.CDS.497 or ERR2230069.contigs.RAST.CDS.2799 or ERR2230069.contigs.RAST.CDS.1305 or ERR2230069.contigs.RAST.CDS.498 | -
3HAD15M16: 15-methyl-3-hydroxy-hexa-decanoyl-ACP hydro-lyase | 15-methyl-3-hydroxy-hexa-decanoyl-ACP -> 15-methyl-trans-hexa-dec-2-enoyl-ACP + Water | cytosol | 4.2.1.59 | - | -
EAR15M16x: 15-methyl-trans-hexa-dec-2-enoyl-ACPNAD+ oxidoreductase (A-specific) | 15-methyl-trans-hexa-dec-2-enoyl-ACP + proton + Nicotinamide adenine dinucleotide - reduced -> 15-methyl-hexa-decanoyl-ACP + Nicotinamide adenine dinucleotide | cytosol | 1.3.1.9 | - | -
3OAS120: 3-oxoacyl-[acyl-carrier-protein] synthase (n-C12:0) | Decanoyl-ACP (n-C10:0ACP) + proton + Malonyl-[acyl-carrier protein] -> 3-Oxododecanoyl-[acyl-carrier protein] + acyl carrier protein + Carbon dioxide | cytosol | 2.3.1.41 | ERR2230069.contigs.RAST.CDS.2164 and ERR2230069.contigs.RAST.CDS.2169 | -
3OAR120: 3-oxoacyl-[acyl-carrier-protein] reductase (n-C12:0) | 3-Oxododecanoyl-[acyl-carrier protein] + proton + Nicotinamide adenine dinucleotide phosphate - reduced <-> (R)-3-Hydroxydodecanoyl-[acyl-carrier protein] + Nicotinamide adenine dinucleotide phosphate | cytosol | 1.1.1.100 | ERR2230069.contigs.RAST.CDS.2209 or ERR2230069.contigs.RAST.CDS.497 or ERR2230069.contigs.RAST.CDS.2168 or ERR2230069.contigs.RAST.CDS.1305 or ERR2230069.contigs.RAST.CDS.498 or ERR2230069.contigs.RAST.CDS.2799 | -
3OAS12M13: 12-methyl-tridecanoyl-ACPmalonyl-[acyl-carrier-protein] C-acyltransferase (decarboxylating) | 12-methyl-tridecanoyl-ACP + proton + Malonyl-[acyl-carrier protein] -> 14-methyl-3-oxo-pentadecanoyl-ACP + acyl carrier protein + Carbon dioxide | cytosol | 2.3.1.41 | ERR2230069.contigs.RAST.CDS.2164 and ERR2230069.contigs.RAST.CDS.2169 | -
3OAR14M15: 14-methyl-3-oxo-pentadecanoyl-ACPNADP+ oxidoreductase | 14-methyl-3-oxo-pentadecanoyl-ACP + proton + Nicotinamide adenine dinucleotide phosphate - reduced <-> 14-methyl-3-hydroxy-pentadecanoyl-ACP + Nicotinamide adenine dinucleotide phosphate | cytosol | 1.1.1.100 | ERR2230069.contigs.RAST.CDS.2799 or ERR2230069.contigs.RAST.CDS.498 or ERR2230069.contigs.RAST.CDS.1305 or ERR2230069.contigs.RAST.CDS.2168 or ERR2230069.contigs.RAST.CDS.497 or ERR2230069.contigs.RAST.CDS.2209 | -
3OAS160: 3-oxoacyl-[acyl-carrier-protein] synthase (n-C16:0) | proton + Malonyl-[acyl-carrier protein] + Myristoyl-ACP (n-C14:0ACP) -> 3-Oxohexadecanoyl-[acyl-carrier protein] + acyl carrier protein + Carbon dioxide | cytosol | 2.3.1.41 | ERR2230069.contigs.RAST.CDS.2169 and ERR2230069.contigs.RAST.CDS.2164 | -
3OAR160: 3-oxoacyl-[acyl-carrier-protein] reductase (n-C16:0) | 3-Oxohexadecanoyl-[acyl-carrier protein] + proton + Nicotinamide adenine dinucleotide phosphate - reduced <-> R-3-hydroxypalmitoyl-[acyl-carrier protein] + Nicotinamide adenine dinucleotide phosphate | cytosol | 1.1.1.100 | ERR2230069.contigs.RAST.CDS.498 or ERR2230069.contigs.RAST.CDS.1305 or ERR2230069.contigs.RAST.CDS.2799 or ERR2230069.contigs.RAST.CDS.2168 or ERR2230069.contigs.RAST.CDS.2209 or ERR2230069.contigs.RAST.CDS.497 | -
3OAS180: 3-oxoacyl-[acyl-carrier-protein] synthase (n-C18:0) | proton + Malonyl-[acyl-carrier protein] + Palmitoyl-ACP (n-C16:0ACP) -> 3-Oxooctadecanoyl-[acyl-carrier protein] + acyl carrier protein + Carbon dioxide | cytosol | 2.3.1.41 | ERR2230069.contigs.RAST.CDS.2169 and ERR2230069.contigs.RAST.CDS.2164 | -
3OAR180: 3-oxoacyl-[acyl-carrier-protein] reductase (n-C18:0) | 3-Oxooctadecanoyl-[acyl-carrier protein] + proton + Nicotinamide adenine dinucleotide phosphate - reduced <-> (R)-3-Hydroxyoctadecanoyl-[acyl-carrier protein] + Nicotinamide adenine dinucleotide phosphate | cytosol | 1.1.1.100 | ERR2230069.contigs.RAST.CDS.1305 or ERR2230069.contigs.RAST.CDS.498 or ERR2230069.contigs.RAST.CDS.2799 or ERR2230069.contigs.RAST.CDS.497 or ERR2230069.contigs.RAST.CDS.2209 or ERR2230069.contigs.RAST.CDS.2168 | -
3OAS2M3: 2-methylpropionyl-ACPmalonyl-[acyl-carrier-protein] C-acyltransferase (decarboxylating) | 2-methylpropionyl-ACP,isobutyryl-ACP + proton + Malonyl-[acyl-carrier protein] -> 4-methyl-3-oxo-pentanoyl-ACP + acyl carrier protein + Carbon dioxide | cytosol | 2.3.1.41 | ERR2230069.contigs.RAST.CDS.2164 and ERR2230069.contigs.RAST.CDS.2169 | -
3OAR4M5: 4-methyl-3-oxo-pentanoyl-ACPNADP+ oxidoreductase | 4-methyl-3-oxo-pentanoyl-ACP + proton + Nicotinamide adenine dinucleotide phosphate - reduced <-> 4-methyl-3-hydroxy-pentanoyl-ACP + Nicotinamide adenine dinucleotide phosphate | cytosol | 1.1.1.100 | ERR2230069.contigs.RAST.CDS.497 or ERR2230069.contigs.RAST.CDS.2209 or ERR2230069.contigs.RAST.CDS.2168 or ERR2230069.contigs.RAST.CDS.498 or ERR2230069.contigs.RAST.CDS.1305 or ERR2230069.contigs.RAST.CDS.2799 | -
3OAS3M4: 3-methylbutanoyl-ACPmalonyl-[acyl-carrier-protein] C-acyltransferase (decarboxylating) | 3-methylbutanoyl-ACP,isovaleryl-ACP + proton + Malonyl-[acyl-carrier protein] -> 5-methyl-3-oxo-hexanoyl-ACP + acyl carrier protein + Carbon dioxide | cytosol | 2.3.1.41 | ERR2230069.contigs.RAST.CDS.2164 and ERR2230069.contigs.RAST.CDS.2169 | -
3OAR5M6: 5-methyl-3-oxo-hexanoyl-ACPNADP+ oxidoreductase | 5-methyl-3-oxo-hexanoyl-ACP + proton + Nicotinamide adenine dinucleotide phosphate - reduced <-> 5-methyl-3-hydroxy-hexanoyl-ACP + Nicotinamide adenine dinucleotide phosphate | cytosol | 1.1.1.100 | ERR2230069.contigs.RAST.CDS.2209 or ERR2230069.contigs.RAST.CDS.497 or ERR2230069.contigs.RAST.CDS.2168 or ERR2230069.contigs.RAST.CDS.2799 or ERR2230069.contigs.RAST.CDS.1305 or ERR2230069.contigs.RAST.CDS.498 | -
3HAD5M6: 5-methyl-3-hydroxy-hexanoyl-ACP hydro-lyase | 5-methyl-3-hydroxy-hexanoyl-ACP -> 5-methyl-trans-hex-2-enoyl-ACP + Water | cytosol | 4.2.1.59 | - | -
EAR5M6x: 5-methyl-trans-hex-2-enoyl-ACPNAD+ oxidoreductase (A-specific) | 5-methyl-trans-hex-2-enoyl-ACP + proton + Nicotinamide adenine dinucleotide - reduced -> 5-methyl-hexanoyl-ACP + Nicotinamide adenine dinucleotide | cytosol | 1.3.1.9 | - | -
3OAS5M6: 5-methyl-hexanoyl-ACPmalonyl-[acyl-carrier-protein] C-acyltransferase (decarboxylating) | 5-methyl-hexanoyl-ACP + proton + Malonyl-[acyl-carrier protein] -> 7-methyl-3-oxo-octanoyl-ACP + acyl carrier protein + Carbon dioxide | cytosol | 2.3.1.41 | ERR2230069.contigs.RAST.CDS.2164 and ERR2230069.contigs.RAST.CDS.2169 | -
3OAR7M8: 7-methyl-3-oxo-octanoyl-ACPNADP+ oxidoreductase | 7-methyl-3-oxo-octanoyl-ACP + proton + Nicotinamide adenine dinucleotide phosphate - reduced <-> 7-methyl-3-hydroxy-octanoyl-ACP + Nicotinamide adenine dinucleotide phosphate | cytosol | 1.1.1.100 | ERR2230069.contigs.RAST.CDS.497 or ERR2230069.contigs.RAST.CDS.2209 or ERR2230069.contigs.RAST.CDS.2168 or ERR2230069.contigs.RAST.CDS.1305 or ERR2230069.contigs.RAST.CDS.498 or ERR2230069.contigs.RAST.CDS.2799 | -
3HAD7M8: 7-methyl-3-hydroxy-octanoyl-ACP hydro-lyase | 7-methyl-3-hydroxy-octanoyl-ACP -> 7-methyl-trans-oct-2-enoyl-ACP + Water | cytosol | 4.2.1.59 | - | -
EAR7M8x: 7-methyl-trans-oct-2-enoyl-ACPNAD+ oxidoreductase (A-specific) | 7-methyl-trans-oct-2-enoyl-ACP + proton + Nicotinamide adenine dinucleotide - reduced -> 7-methyl-octanoyl-ACP + Nicotinamide adenine dinucleotide | cytosol | 1.3.1.9 | - | -
3OAS7M8: 7-methyl-octanoyl-ACPmalonyl-[acyl-carrier-protein] C-acyltransferase (decarboxylating) | 7-methyl-octanoyl-ACP + proton + Malonyl-[acyl-carrier protein] -> 9-methyl-3-oxo-decanoyl-ACP + acyl carrier protein + Carbon dioxide | cytosol | 2.3.1.41 | ERR2230069.contigs.RAST.CDS.2164 and ERR2230069.contigs.RAST.CDS.2169 | -
3OAR9M10: 9-methyl-3-oxo-decanoyl-ACPNADP+ oxidoreductase | 9-methyl-3-oxo-decanoyl-ACP + proton + Nicotinamide adenine dinucleotide phosphate - reduced <-> 9-methyl-3-hydroxy-decanoyl-ACP + Nicotinamide adenine dinucleotide phosphate | cytosol | 1.1.1.100 | ERR2230069.contigs.RAST.CDS.2799 or ERR2230069.contigs.RAST.CDS.1305 or ERR2230069.contigs.RAST.CDS.498 or ERR2230069.contigs.RAST.CDS.2168 or ERR2230069.contigs.RAST.CDS.497 or ERR2230069.contigs.RAST.CDS.2209 | -
3HAD9M10: 9-methyl-3-hydroxy-decanoyl-ACP hydro-lyase | 9-methyl-3-hydroxy-decanoyl-ACP -> 9-methyl-trans-dec-2-enoyl-ACP + Water | cytosol | 4.2.1.59 | - | -
EAR9M10x: 9-methyl-trans-dec-2-enoyl-ACPNAD+ oxidoreductase (A-specific) | 9-methyl-trans-dec-2-enoyl-ACP + proton + Nicotinamide adenine dinucleotide - reduced -> 9-methyl-decanoyl-ACP + Nicotinamide adenine dinucleotide | cytosol | 1.3.1.9 | - | -
3OAS9M10: 9-methyl-decanoyl-ACPmalonyl-[acyl-carrier-protein] C-acyltransferase (decarboxylating) | 9-methyl-decanoyl-ACP + proton + Malonyl-[acyl-carrier protein] -> 11-methyl-3-oxo-dodecanoyl-ACP + acyl carrier protein + Carbon dioxide | cytosol | 2.3.1.41 | ERR2230069.contigs.RAST.CDS.2164 and ERR2230069.contigs.RAST.CDS.2169 | -
3OAR11M12: 11-methyl-3-oxo-dodecanoyl-ACPNADP+ oxidoreductase | 11-methyl-3-oxo-dodecanoyl-ACP + proton + Nicotinamide adenine dinucleotide phosphate - reduced <-> 11-methyl-3-hydroxy-dodecanoyl-ACP + Nicotinamide adenine dinucleotide phosphate | cytosol | 1.1.1.100 | ERR2230069.contigs.RAST.CDS.2168 or ERR2230069.contigs.RAST.CDS.2209 or ERR2230069.contigs.RAST.CDS.497 or ERR2230069.contigs.RAST.CDS.498 or ERR2230069.contigs.RAST.CDS.1305 or ERR2230069.contigs.RAST.CDS.2799 | -
3HAD11M12: 11-methyl-3-hydroxy-dodecanoyl-ACP hydro-lyase | 11-methyl-3-hydroxy-dodecanoyl-ACP -> 11-methyl-trans-dodec-2-enoyl-ACP + Water | cytosol | 4.2.1.59 | - | -
EAR11M12x: 11-methyl-trans-dodec-2-enoyl-ACPNAD+ oxidoreductase (A-specific) | 11-methyl-trans-dodec-2-enoyl-ACP + proton + Nicotinamide adenine dinucleotide - reduced -> 11-methyl-dodecanoyl-ACP + Nicotinamide adenine dinucleotide | cytosol | 1.3.1.9 | - | -
3OAS4M3O6: 4-methyl-3-oxo-hexanoyl-ACPmalonyl-[acyl-carrier-protein] C-acyltransferase (decarboxylating) | 2-methylbutanoyl-ACP,2-methylbutyryl-ACP + proton + Malonyl-[acyl-carrier protein] -> 4-methyl-3-oxo-hexanoyl-ACP + acyl carrier protein + Carbon dioxide | cytosol | 2.3.1.41 | ERR2230069.contigs.RAST.CDS.2169 and ERR2230069.contigs.RAST.CDS.2164 | -
3OAR4M6: 4-methyl-3-oxo-hexanoyl-ACPNADP+ oxidoreductase | 4-methyl-3-oxo-hexanoyl-ACP + proton + Nicotinamide adenine dinucleotide phosphate - reduced <-> 4-methyl-3-hydroxy-hexanoyl-ACP + Nicotinamide adenine dinucleotide phosphate | cytosol | 1.1.1.100 | ERR2230069.contigs.RAST.CDS.2209 or ERR2230069.contigs.RAST.CDS.497 or ERR2230069.contigs.RAST.CDS.2168 or ERR2230069.contigs.RAST.CDS.2799 or ERR2230069.contigs.RAST.CDS.498 or ERR2230069.contigs.RAST.CDS.1305 | -
3HAD4M6: 4-methyl-3-hydroxy-hexanoyl-ACP hydro-lyase | 4-methyl-3-hydroxy-hexanoyl-ACP -> 4-methyl-trans-hex-2-enoyl-ACP + Water | cytosol | 4.2.1.59 | - | -
EAR4M6x: 4-methyl-trans-hex-2-enoyl-ACPNAD+ oxidoreductase (A-specific) | 4-methyl-trans-hex-2-enoyl-ACP + proton + Nicotinamide adenine dinucleotide - reduced -> 4-methyl-hexanoyl-ACP + Nicotinamide adenine dinucleotide | cytosol | 1.3.1.9 | - | -
3OAS4M6: 4-methyl-hexanoyl-ACPmalonyl-[acyl-carrier-protein] C-acyltransferase (decarboxylating) | 4-methyl-hexanoyl-ACP + proton + Malonyl-[acyl-carrier protein] -> 6-methyl-3-oxo-octanoyl-ACP + acyl carrier protein + Carbon dioxide | cytosol | 2.3.1.41 | ERR2230069.contigs.RAST.CDS.2169 and ERR2230069.contigs.RAST.CDS.2164 | -
3OAR6M8: 6-methyl-3-oxo-octanoyl-ACPNADP+ oxidoreductase | 6-methyl-3-oxo-octanoyl-ACP + proton + Nicotinamide adenine dinucleotide phosphate - reduced <-> 6-methyl-3-hydroxy-octanoyl-ACP + Nicotinamide adenine dinucleotide phosphate | cytosol | 1.1.1.100 | ERR2230069.contigs.RAST.CDS.1305 or ERR2230069.contigs.RAST.CDS.498 or ERR2230069.contigs.RAST.CDS.2799 or ERR2230069.contigs.RAST.CDS.497 or ERR2230069.contigs.RAST.CDS.2209 or ERR2230069.contigs.RAST.CDS.2168 | -
3HAD6M8: 6-methyl-3-hydroxy-octanoyl-ACP hydro-lyase | 6-methyl-3-hydroxy-octanoyl-ACP -> 6-methyl-trans-oct-2-enoyl-ACP + Water | cytosol | 4.2.1.59 | - | -
EAR6M8x: 6-methyl-trans-oct-2-enoyl-ACPNAD+ oxidoreductase (A-specific) | 6-methyl-trans-oct-2-enoyl-ACP + proton + Nicotinamide adenine dinucleotide - reduced -> 6-methyl-octanoyl-ACP + Nicotinamide adenine dinucleotide | cytosol | 1.3.1.9 | - | -
3OAS6M8: 6-methyl-octanoyl-ACPmalonyl-[acyl-carrier-protein] C-acyltransferase (decarboxylating) | 6-methyl-octanoyl-ACP + proton + Malonyl-[acyl-carrier protein] -> 8-methyl-3-oxo-decanoyl-ACP + acyl carrier protein + Carbon dioxide | cytosol | 2.3.1.41 | ERR2230069.contigs.RAST.CDS.2164 and ERR2230069.contigs.RAST.CDS.2169 | -
3OAR8M10: 8-methyl-3-oxo-decanoyl-ACPNADP+ oxidoreductase | 8-methyl-3-oxo-decanoyl-ACP + proton + Nicotinamide adenine dinucleotide phosphate - reduced <-> 8-methyl-3-hydroxy-decanoyl-ACP + Nicotinamide adenine dinucleotide phosphate | cytosol | 1.1.1.100 | ERR2230069.contigs.RAST.CDS.2168 or ERR2230069.contigs.RAST.CDS.497 or ERR2230069.contigs.RAST.CDS.2209 or ERR2230069.contigs.RAST.CDS.498 or ERR2230069.contigs.RAST.CDS.1305 or ERR2230069.contigs.RAST.CDS.2799 | -
3HAD8M10: 8-methyl-3-hydroxy-decanoyl-ACP hydro-lyase | 8-methyl-3-hydroxy-decanoyl-ACP -> 8-methyl-trans-dec-2-enoyl-ACP + Water | cytosol | 4.2.1.59 | - | -
EAR8M10x: 8-methyl-trans-dec-2-enoyl-ACPNAD+ oxidoreductase (A-specific) | 8-methyl-trans-dec-2-enoyl-ACP + proton + Nicotinamide adenine dinucleotide - reduced -> 8-methyl-decanoyl-ACP + Nicotinamide adenine dinucleotide | cytosol | 1.3.1.9 | - | -
3OAS8M10: 8-methyl-decanoyl-ACPmalonyl-[acyl-carrier-protein] C-acyltransferase (decarboxylating) | 8-methyl-decanoyl-ACP + proton + Malonyl-[acyl-carrier protein] -> 10-methyl-3-oxo-dodecanoyl-ACP + acyl carrier protein + Carbon dioxide | cytosol | 2.3.1.41 | ERR2230069.contigs.RAST.CDS.2169 and ERR2230069.contigs.RAST.CDS.2164 | -
3OAR10M12: 10-methyl-3-oxo-dodecanoyl-ACPNADP+ oxidoreductase | 10-methyl-3-oxo-dodecanoyl-ACP + proton + Nicotinamide adenine dinucleotide phosphate - reduced <-> 10-methyl-3-hydroxy-dodecanoyl-ACP + Nicotinamide adenine dinucleotide phosphate | cytosol | 1.1.1.100 | ERR2230069.contigs.RAST.CDS.1305 or ERR2230069.contigs.RAST.CDS.498 or ERR2230069.contigs.RAST.CDS.2799 or ERR2230069.contigs.RAST.CDS.497 or ERR2230069.contigs.RAST.CDS.2209 or ERR2230069.contigs.RAST.CDS.2168 | -
3OAS4M5: 4-methyl-pentanoyl-ACPmalonyl-[acyl-carrier-protein] C-acyltransferase (decarboxylating) | 4-methyl-pentanoyl-ACP + proton + Malonyl-[acyl-carrier protein] -> 6-methyl-3-oxo-heptanoyl-ACP + acyl carrier protein + Carbon dioxide | cytosol | 2.3.1.41 | ERR2230069.contigs.RAST.CDS.2169 and ERR2230069.contigs.RAST.CDS.2164 | -
3OAR6M7: 6-methyl-3-oxo-heptanoyl-ACPNADP+ oxidoreductase | 6-methyl-3-oxo-heptanoyl-ACP + proton + Nicotinamide adenine dinucleotide phosphate - reduced <-> 6-methyl-3-hydroxy-heptanoyl-ACP + Nicotinamide adenine dinucleotide phosphate | cytosol | 1.1.1.100 | ERR2230069.contigs.RAST.CDS.2168 or ERR2230069.contigs.RAST.CDS.497 or ERR2230069.contigs.RAST.CDS.2209 or ERR2230069.contigs.RAST.CDS.2799 or ERR2230069.contigs.RAST.CDS.1305 or ERR2230069.contigs.RAST.CDS.498 | -
3OAS60: 3-oxoacyl-[acyl-carrier-protein] synthase (n-C6:0) | Butyryl-ACP (n-C4:0ACP) + proton + Malonyl-[acyl-carrier protein] -> 3-Oxohexanoyl-[acyl-carrier protein] + acyl carrier protein + Carbon dioxide | cytosol | 2.3.1.41 | ERR2230069.contigs.RAST.CDS.2164 and ERR2230069.contigs.RAST.CDS.2169 | -
3OAR60: 3-oxoacyl-[acyl-carrier-protein] reductase (n-C6:0) | 3-Oxohexanoyl-[acyl-carrier protein] + proton + Nicotinamide adenine dinucleotide phosphate - reduced <-> (R)-3-Hydroxyhexanoyl-[acyl-carrier protein] + Nicotinamide adenine dinucleotide phosphate | cytosol | 1.1.1.100 | ERR2230069.contigs.RAST.CDS.2168 or ERR2230069.contigs.RAST.CDS.497 or ERR2230069.contigs.RAST.CDS.2209 or ERR2230069.contigs.RAST.CDS.2799 or ERR2230069.contigs.RAST.CDS.1305 or ERR2230069.contigs.RAST.CDS.498 | -
3OAS6M7: 6-methyl-heptanoyl-ACPmalonyl-[acyl-carrier-protein] C-acyltransferase (decarboxylating) | 6-methyl-heptanoyl-ACP + proton + Malonyl-[acyl-carrier protein] -> 8-methyl-3-oxo-nonanoyl-ACP + acyl carrier protein + Carbon dioxide | cytosol | 2.3.1.41 | ERR2230069.contigs.RAST.CDS.2164 and ERR2230069.contigs.RAST.CDS.2169 | -
3OAR8M9: 8-methyl-3-oxo-nonanoyl-ACPNADP+ oxidoreductase | 8-methyl-3-oxo-nonanoyl-ACP + proton + Nicotinamide adenine dinucleotide phosphate - reduced <-> 8-methyl-3-hydroxy-nonanoyl-ACP + Nicotinamide adenine dinucleotide phosphate | cytosol | 1.1.1.100 | ERR2230069.contigs.RAST.CDS.1305 or ERR2230069.contigs.RAST.CDS.498 or ERR2230069.contigs.RAST.CDS.2799 or ERR2230069.contigs.RAST.CDS.497 or ERR2230069.contigs.RAST.CDS.2209 or ERR2230069.contigs.RAST.CDS.2168 | -
3OAS80: 3-oxoacyl-[acyl-carrier-protein] synthase (n-C8:0) | proton + Hexanoyl-ACP (n-C6:0ACP) + Malonyl-[acyl-carrier protein] -> 3-Oxooctanoyl-[acyl-carrier protein] + acyl carrier protein + Carbon dioxide | cytosol | 2.3.1.41 | ERR2230069.contigs.RAST.CDS.2169 and ERR2230069.contigs.RAST.CDS.2164 | -
3OAR80: 3-oxoacyl-[acyl-carrier-protein] reductase (n-C8:0) | 3-Oxooctanoyl-[acyl-carrier protein] + proton + Nicotinamide adenine dinucleotide phosphate - reduced <-> (R)-3-Hydroxyoctanoyl-[acyl-carrier protein] + Nicotinamide adenine dinucleotide phosphate | cytosol | 1.1.1.100 | ERR2230069.contigs.RAST.CDS.1305 or ERR2230069.contigs.RAST.CDS.498 or ERR2230069.contigs.RAST.CDS.2799 or ERR2230069.contigs.RAST.CDS.2168 or ERR2230069.contigs.RAST.CDS.2209 or ERR2230069.contigs.RAST.CDS.497 | -
3OAS8M9: 8-methyl-nonanoyl-ACPmalonyl-[acyl-carrier-protein] C-acyltransferase (decarboxylating) | 8-methyl-nonanoyl-ACP + proton + Malonyl-[acyl-carrier protein] -> 10-methyl-3-oxo-undecanoyl-ACP + acyl carrier protein + Carbon dioxide | cytosol | 2.3.1.41 | ERR2230069.contigs.RAST.CDS.2169 and ERR2230069.contigs.RAST.CDS.2164 | -
3OAR10M11: 10-methyl-3-oxo-undecanoyl-ACPNADP+ oxidoreductase | 10-methyl-3-oxo-undecanoyl-ACP + proton + Nicotinamide adenine dinucleotide phosphate - reduced <-> 10-methyl-3-hydroxy-undecanoyl-ACP + Nicotinamide adenine dinucleotide phosphate | cytosol | 1.1.1.100 | ERR2230069.contigs.RAST.CDS.497 or ERR2230069.contigs.RAST.CDS.2209 or ERR2230069.contigs.RAST.CDS.2168 or ERR2230069.contigs.RAST.CDS.2799 or ERR2230069.contigs.RAST.CDS.498 or ERR2230069.contigs.RAST.CDS.1305 | -
KAS14: beta-ketoacyl-ACP synthase | Acetyl-ACP + proton + Malonyl-[acyl-carrier protein] -> acyl carrier protein + Acetoacetyl-ACP + Carbon dioxide | cytosol | 2.3.1.41 | ERR2230069.contigs.RAST.CDS.2164 and ERR2230069.contigs.RAST.CDS.2169 | -
3OAR40: 3-oxoacyl-[acyl-carrier-protein] reductase (n-C4:0) | Acetoacetyl-ACP + proton + Nicotinamide adenine dinucleotide phosphate - reduced <-> (3R)-3-Hydroxyacyl-[acyl-carrier protein] + Nicotinamide adenine dinucleotide phosphate | cytosol | 1.1.1.100 | ERR2230069.contigs.RAST.CDS.2799 or ERR2230069.contigs.RAST.CDS.1305 or ERR2230069.contigs.RAST.CDS.498 or ERR2230069.contigs.RAST.CDS.497 or ERR2230069.contigs.RAST.CDS.2209 or ERR2230069.contigs.RAST.CDS.2168 | -

Genes: ERR2230069.contigs.RAST.CDS.2168, ERR2230069.contigs.RAST.CDS.2209, ERR2230069.contigs.RAST.CDS.497, ERR2230069.contigs.RAST.CDS.1305, ERR2230069.contigs.RAST.CDS.498, ERR2230069.contigs.RAST.CDS.2799, ERR2230069.contigs.RAST.CDS.2164, ERR2230069.contigs.RAST.CDS.2169, ERR2230069.contigs.RAST.CDS.920